A KEGG organism pathway
Organism: Dactylosporangium fulvum (Prokaryotes > Bacteria > Actinomycetota > Dactylosporangium)
The steps and any description are KEGG's general ones. This genome's genes are matched to them by orthology.

## Reaction sequence 1
(1) L-Methionine => S-Adenosyl-L-methionine. Orthophosphate + Diphosphate + S-Adenosyl-L-methionine <=> ATP + L-Methionine + H2O (R00177, EC 2.5.1.6). Catalysed by S-adenosylmethionine synthetase: metK (Dfulv_29195), metK (Dfulv_36900).
(2) S-Adenosyl-L-methionine => S-Adenosyl-L-homocysteine. S-Adenosyl-L-methionine + DNA cytosine <=> S-Adenosyl-L-homocysteine + 5-Methylcytosine in DNA (R04858, EC 2.1.1.37). Catalysed by DNA (cytosine-5)-methyltransferase 1: dcm (Dfulv_06550), Dfulv_06620, Dfulv_21200.
(3) S-Adenosyl-L-homocysteine => L-Homocysteine. S-Adenosyl-L-homocysteine + H2O <=> Adenosine + L-Homocysteine (R00192, EC 3.13.2.1). Catalysed by adenosylhomocysteinase: ahcY (Dfulv_25350), ahcY (Dfulv_43175).
(4) L-Serine + L-Homocysteine => L-Cystathionine. L-Serine + L-Homocysteine <=> L-Cystathionine + H2O (R01290, EC 4.2.1.22). Catalysed by cystathionine beta-synthase: Dfulv_21430, Dfulv_43655.

## Reaction sequence 2 (genes listed for only part of it)
(1) L-Aspartate => 4-Phospho-L-aspartate. ATP + L-Aspartate <=> ADP + 4-Phospho-L-aspartate (R00480, EC 2.7.2.4). Catalysed by aspartate kinase: Dfulv_45755.
(2) 4-Phospho-L-aspartate => L-Aspartate 4-semialdehyde. L-Aspartate 4-semialdehyde + Orthophosphate + NADP+ <=> 4-Phospho-L-aspartate + NADPH + H+ (R02291, EC 1.2.1.11). Catalysed by aspartate-semialdehyde dehydrogenase: Dfulv_39505, Dfulv_45750.
(3) L-Aspartate 4-semialdehyde <=> L-Homoserine. L-Homoserine + NAD+ <=> L-Aspartate 4-semialdehyde + NADH + H+ (R01773, EC 1.1.1.3). Catalysed by homoserine dehydrogenase: Dfulv_06665. Alternatively: L-Homoserine + NADP+ <=> L-Aspartate 4-semialdehyde + NADPH + H+ (R01775, EC 1.1.1.3). Catalysed by homoserine dehydrogenase: Dfulv_06665.
(4) L-Homoserine <=> O-Succinyl-L-homoserine. Succinyl-CoA + L-Homoserine <=> CoA + O-Succinyl-L-homoserine (R01777, EC 2.3.1.46). Catalysed by homoserine O-acetyltransferase/O-succinyltransferase: Dfulv_13620.
(5) O-Succinyl-L-homoserine => L-Cystathionine. O-Succinyl-L-homoserine + L-Cysteine <=> L-Cystathionine + Succinate (R03260, EC 2.5.1.48). Catalysed by cystathionine gamma-synthase: Dfulv_43550.
(6) From the product of step 3: L-Homoserine => O-Phospho-L-homoserine. ATP + L-Homoserine <=> ADP + O-Phospho-L-homoserine (R01771, EC 2.7.1.39). Catalysed by homoserine kinase: thrB (Dfulv_06690).
(7) O-Phospho-L-homoserine => L-Cystathionine. Reaction R13363. No gene is listed for this step.
(8) L-Cystathionine => L-Homocysteine. Reaction R01286. No gene is listed for this step.
(9) L-Homocysteine => L-Methionine. 5-Methyltetrahydrofolate + L-Homocysteine <=> Tetrahydrofolate + L-Methionine (R00946, EC 2.1.1.13). Catalysed by 5-methyltetrahydrofolate--homocysteine methyltransferase: metH (Dfulv_17645). Alternatively: 5-Methyltetrahydropteroyltri-L-glutamate + L-Homocysteine <=> Tetrahydropteroyltri-L-glutamate + L-Methionine (R04405, EC 2.1.1.14). Catalysed by 5-methyltetrahydropteroyltriglutamate--homocysteine methyltransferase: metE (Dfulv_09860).

## Further reactions
- S-Adenosylmethioninamine => 5'-Methylthioadenosine. S-Adenosylmethioninamine + Putrescine <=> 5'-Methylthioadenosine + Spermidine (R01920, EC 2.5.1.16). Catalysed by spermidine synthase: Dfulv_18970.
- 5'-Methylthioadenosine => S-Methyl-5-thio-D-ribose 1-phosphate. 5'-Methylthioadenosine + Orthophosphate <=> Adenine + S-Methyl-5-thio-D-ribose 1-phosphate (R01402, EC 2.4.2.28). Catalysed by 5'-methylthioadenosine phosphorylase: Dfulv_32900, Dfulv_42905.
- S-Methyl-5-thio-D-ribose 1-phosphate <=> S-Methyl-5-thio-D-ribulose 1-phosphate (R04420, EC 5.3.1.23). Catalysed by methylthioribose-1-phosphate isomerase: mtnA (Dfulv_32920), mtnA (Dfulv_45920).
- 2,3-Diketo-5-methylthiopentyl-1-phosphate => 1,2-Dihydroxy-5-(methylthio)pent-1-en-3-one. 2,3-Diketo-5-methylthiopentyl-1-phosphate + H2O <=> 1,2-Dihydroxy-5-(methylthio)pent-1-en-3-one + Orthophosphate (R07395, EC 3.1.3.77). Catalysed by enolase-phosphatase E1: mtnC (Dfulv_32905).
- 1,2-Dihydroxy-5-(methylthio)pent-1-en-3-one => 4-Methylthio-2-oxobutanoic acid. 1,2-Dihydroxy-5-(methylthio)pent-1-en-3-one + Oxygen <=> 4-Methylthio-2-oxobutanoic acid + Formate (R07364, EC 1.13.11.54). Catalysed by 1,2-dihydroxy-3-keto-5-methylthiopentene dioxygenase: Dfulv_32910.
- L-Cystathionine <=> L-Cysteine. L-Cystathionine + H2O <=> L-Cysteine + Ammonia + 2-Oxobutanoate (R01001, EC 4.4.1.1). Catalysed by cystathionine gamma-lyase: Dfulv_07545, Dfulv_25735.
- O-Acetyl-L-serine + Hydrogen sulfide => L-Cysteine. O-Acetyl-L-serine + Hydrogen sulfide <=> L-Cysteine + Acetate (R00897, EC 2.5.1.47). Catalysed by cysteine synthase: Dfulv_36275.
- Methanethiol => L-Methionine. O-Acetyl-L-homoserine + Methanethiol <=> L-Methionine + Acetate (R00651, EC 2.5.1.49). Catalysed by O-acetylhomoserine (thiol)-lyase: Dfulv_13625.
- 1,2-Dihydroxy-5-(methylthio)pent-1-en-3-one => 3-(Methylthio)propanoate. 1,2-Dihydroxy-5-(methylthio)pent-1-en-3-one + Oxygen <=> 3-(Methylthio)propanoate + Formate + CO (R07363, EC 1.13.11.53). Catalysed by 1,2-dihydroxy-3-keto-5-methylthiopentene dioxygenase: Dfulv_32910.
- L-Homoserine => O-Acetyl-L-homoserine. Acetyl-CoA + L-Homoserine <=> CoA + O-Acetyl-L-homoserine (R01776, EC 2.3.1.31). Catalysed by homoserine O-acetyltransferase/O-succinyltransferase: Dfulv_13620.
- O-Acetyl-L-homoserine => L-Homocysteine. O-Acetyl-L-homoserine + Hydrogen sulfide <=> L-Homocysteine + Acetate (R01287, EC 2.5.1.49). Catalysed by O-acetylhomoserine (thiol)-lyase: Dfulv_13625.
- O-Acetyl-L-homoserine => L-Homocysteine. O-Acetyl-L-homoserine + Thiosulfate + Thioredoxin + H+ <=> L-Homocysteine + Sulfite + Thioredoxin disulfide + Acetate (R02026). Catalysed by cystathionine gamma-synthase: Dfulv_43550; O-acetylhomoserine (thiol)-lyase: Dfulv_13625.
- O-Acetyl-L-homoserine => L-Cystathionine. O-Acetyl-L-homoserine + L-Cysteine <=> L-Cystathionine + Acetate (R03217, EC 2.5.1.48). Catalysed by cystathionine gamma-synthase: Dfulv_43550.
- O-Succinyl-L-homoserine => 2-Oxobutanoate. O-Succinyl-L-homoserine + H2O <=> 2-Oxobutanoate + Succinate + Ammonia (R00999, EC 2.5.1.48). Catalysed by cystathionine gamma-synthase: Dfulv_43550.
- 2-Oxobutanoate <=> (S)-2-Aminobutanoate. (S)-2-Aminobutanoate + 2-Oxoglutarate <=> 2-Oxobutanoate + L-Glutamate (R10991, EC 2.6.1.42). Catalysed by branched-chain amino acid aminotransferase: Dfulv_07345, Dfulv_45495.
- (S)-2-Aminobutanoate => gamma-L-Glutamyl-L-2-aminobutyrate. ATP + L-Glutamate + (S)-2-Aminobutanoate <=> ADP + Orthophosphate + gamma-L-Glutamyl-L-2-aminobutyrate (R10993, EC 6.3.2.2). Catalysed by glutamate---cysteine ligase: Dfulv_24125, Dfulv_25590, egtA (Dfulv_30235).
- O-Succinyl-L-homoserine => L-Homocysteine. O-Succinyl-L-homoserine + Hydrogen sulfide <=> L-Homocysteine + Succinate (R01288, EC 2.5.1.48). Catalysed by cystathionine gamma-synthase: Dfulv_43550.
- L-Cysteine <=> Pyruvate. L-Cysteine + H2O <=> Hydrogen sulfide + Pyruvate + Ammonia (R00782, EC 4.4.1.1). Catalysed by cystathionine gamma-lyase: Dfulv_07545, Dfulv_25735.
- 3-Sulfino-L-alanine => 3-Sulfinylpyruvate. 3-Sulfino-L-alanine + 2-Oxoglutarate <=> 3-Sulfinylpyruvate + L-Glutamate (R02619, EC 2.6.1.1). Catalysed by aspartate aminotransferase: Dfulv_32930, Dfulv_34685.
- Mercaptopyruvate => Pyruvate. Mercaptopyruvate + Thioredoxin <=> Hydrogen sulfide + Pyruvate + Thioredoxin disulfide (R03105, EC 2.8.1.2). Catalysed by thiosulfate/3-mercaptopyruvate sulfurtransferase: Dfulv_00195, Dfulv_03910, Dfulv_08530, Dfulv_21570, Dfulv_21915, Dfulv_27570.
- L-Cysteine <=> Mercaptopyruvate. L-Cysteine + 2-Oxoglutarate <=> Mercaptopyruvate + Glutamate (R00896, EC 2.6.1.1). Catalysed by aspartate aminotransferase: Dfulv_32930, Dfulv_34685.
- L-Cysteate <=> 3-Sulfopyruvate. L-Cysteate + 2-Oxoglutarate <=> 3-Sulfopyruvate + L-Glutamate (R02433, EC 2.6.1.1). Catalysed by aspartate aminotransferase: Dfulv_32930, Dfulv_34685.
- D-Cysteine => Pyruvate. D-Cysteine + H2O <=> Hydrogen sulfide + Ammonia + Pyruvate (R01874, EC 4.4.1.15). Catalysed by D-cysteine desulfhydrase: Dfulv_26830.
- L-Cystine => Thiocysteine. L-Cystine + H2O <=> Pyruvate + Ammonia + Thiocysteine (R02408, EC 4.4.1.1). Catalysed by cystathionine gamma-lyase: Dfulv_07545, Dfulv_25735.
- L-Serine => Dehydroalanine. L-Serine <=> Dehydroalanine + H2O (R00590, EC 4.3.1.17). Catalysed by L-serine dehydratase: Dfulv_20190.
- O-Phospho-L-serine <=> 3-Phosphonooxypyruvate. O-Phospho-L-serine + 2-Oxoglutarate <=> 3-Phosphonooxypyruvate + L-Glutamate (R04173, EC 2.6.1.52). Catalysed by phosphoserine aminotransferase: serC (Dfulv_45640).
- 3-Phosphonooxypyruvate <=> 3-Phospho-D-glycerate. 3-Phospho-D-glycerate + NAD+ <=> 3-Phosphonooxypyruvate + NADH + H+ (R01513, EC 1.1.1.95). Catalysed by D-3-phosphoglycerate dehydrogenase / 2-oxoglutarate reductase: serA (Dfulv_07335), serA (Dfulv_19055), Dfulv_22605, Dfulv_22675, Dfulv_31360, Dfulv_32005, Dfulv_32805.
- O-Phospho-L-serine => L-Cysteine. O-Phospho-L-serine + Hydrogen sulfide <=> L-Cysteine + Orthophosphate (R07274, EC 2.5.1.47). Catalysed by cysteine synthase: Dfulv_36275.
- (2R)-3-Sulfolactate <=> 3-Sulfopyruvate. (2R)-3-Sulfolactate + NAD+ <=> 3-Sulfopyruvate + NADH + H+ (R07136, EC 1.1.1.37). Catalysed by malate dehydrogenase: Dfulv_25500.

The pathway described above: Cysteine and methionine metabolism - Dactylosporangium fulvum
KEGG pathway dfu00270
Class: Metabolism > Amino acid metabolism

Cysteine and methionine are sulfur-containing amino acids. Cysteine is synthesized from serine through different pathways in different organism groups. In bacteria and plants, cysteine is converted from serine (via acetylserine) by transfer of hydrogen sulfide. In animals, methionine-derived homocysteine is used as sulfur source and its condensation product with serine (cystathionine) is converted to cysteine. Cysteine is metabolized to pyruvate in multiple routes. Methionine is an essential amino acid, which animals cannot synthesize. In bacteria and plants, methionine is synthesized from aspartate. S-Adenosylmethionine (SAM), synthesized from methionine and ATP, is a methyl group donor in many important transfer reactions including DNA methylation for regulation of gene expression. SAM may also be used to regenerate methionine in the methionine salvage pathway.

## Modules complete in this genome
- Methionine degradation (M00035)
- Cysteine biosynthesis, homocysteine + serine => cysteine (M00338)
